LPS core biosynthesis in Aliikangiella marina

Class: Bacterial outer membrane biogenesis. Proteins placed by automatic annotation (unreviewed entries).

Member: D-glycero-beta-D-manno-heptose-7-phosphate kinase (EC 2.7.1.167); D-glycero-beta-D-manno-heptose 1-phosphate adenylyltransferase (EC 2.7.7.70). Genes: hldE (FLL45_12675, A0A545T953)
  D-glycero-beta-D-manno-heptose 7-phosphate + ATP = D-glycero-beta-D-manno-heptose 1,7-bisphosphate + ADP + H(+) [RHEA:27473]
  D-glycero-beta-D-manno-heptose 1-phosphate + ATP + H(+) = ADP-D-glycero-beta-D-manno-heptose + diphosphate [RHEA:27465]
Member: lipid IVA 3-deoxy-D-manno-octulosonic acid transferase (EC 2.4.99.12). Genes: FLL45_00555 (A0A545TGY3)
  lipid IVA (E. coli) + CMP-3-deoxy-beta-D-manno-octulosonate = alpha-Kdo-(2->6)-lipid IVA (E. coli) + CMP + H(+) [RHEA:28066]
Member: 3-deoxy-D-manno-octulosonic acid kinase (EC 2.7.1.166). Genes: kdkA (FLL45_00560, A0A545TJY5)
  an alpha-Kdo-(2->6)-lipid IVA + ATP = a 4-O-phospho-alpha-Kdo-(2->6)-lipid IVA + ADP + H(+) [RHEA:74271]
